Phytohormone action > signalling peptides > NCRP (non-cysteine-rich-peptide) category > IDL-peptide activity
Amborella trichopoda, MapMan bin assignment (PLAZA 5.0)

Identifier: 11.10.1.5
Parent bin: Phytohormone action > signalling peptides > NCRP (non-cysteine-rich-peptide) category
Child terms with annotated genes: Phytohormone action > signalling peptides > NCRP (non-cysteine-rich-peptide) category > IDL-peptide activity > IDA/IDL-precursor polypeptide (1); Phytohormone action > signalling peptides > NCRP (non-cysteine-rich-peptide) category > IDL-peptide activity > IDA/IDL-peptide receptor (HAESA) (2)

Phytohormone action > signalling peptides > NCRP (non-cysteine-rich-peptide) category > IDL-peptide activity > IDA/IDL-precursor polypeptide (1):
- ATR0681G045

Phytohormone action > signalling peptides > NCRP (non-cysteine-rich-peptide) category > IDL-peptide activity > IDA/IDL-peptide receptor (HAESA) (2):
- ATR0602G217
- ATR0767G133
